AMP biosynthesis via salvage pathway in Carpinus fangiana

Class: Purine metabolism. Proteins placed by automatic annotation (unreviewed entries).

Sub-pathway: AMP from adenine
Step 1 of 1: adenine phosphoribosyltransferase (EC 2.4.2.7). Genes: FH972_024334 (A0A5N6KY71), FH972_012764 (A0A5N6R4P5), FH972_013132 (A0A5N6R7E4), FH972_013679 (A0A5N6RB04)
  AMP + diphosphate = 5-phospho-alpha-D-ribose 1-diphosphate + adenine [RHEA:16609]

Sub-pathway: AMP from adenosine
Step 1 of 1: adenosine kinase (EC 2.7.1.20). Genes: FH972_001661 (A0A5N6QCS3), FH972_017576 (A0A5N6RMB2)
  adenosine + ATP = AMP + ADP + H(+) [RHEA:20824]

Not placed at a step:
Other members. Genes: FH972_022003 (A0A5N6KRC2)
